# Phosphotransferase system (PTS) - Pseudomonas cremoricolorata
KEGG pathway psw02060
Organism: Pseudomonas cremoricolorata (Prokaryotes > Bacteria > other Gammaproteobacteria > Pseudomonas)
Projected from a reference pathway through KEGG orthologs, so not all of it need apply to this organism.
Only part of this genome's gene assignments is listed here.
Class: Environmental Information Processing > Membrane transport

The phosphoenolpyruvate (PEP)-dependent phosphotransferase system (PTS) is a major mechanism used by bacteria for uptake of carbohydrates, particularly hexoses, hexitols, and disaccharides, where the source of energy is from PEP. The PTS consists of two general components, enzyme I (EI) and histidine phosphocarrier protein (HPr), and of membrane-bound sugar specific permeases (enzymes II). Each enzyme II (EII) complex consists of one or two hydrophobic integral membrane domains (domains C and D) and two hydrophilic domains (domains A and B). EII complexes may exist as distinct proteins or as a single multidomain protein. The PTS catalyzes the uptake of carbohydrates and their conversion into their respective phosphoesters during transport. There are four successive phosphoryl transfers in the PTS. Initial autophosphorylation of EI, using PEP as a substrate, is followed by transfer of the phosphoryl group from EI to HPr. EIIA catalyzes the self-phosphoryl transfer from HPr after which the phosphoryl group is transferred to histidine or cysteine residues of EIIB. The sugar is transported through the membrane-bound EIIC and is phosphorylated by the appropriate sugar-specific EIIB.

Interactions and regulation (reference wiring, genes placed by orthology):
* Key: -> activation, -| inhibition, => induced expression, =| repressed expression, --- binding, -+- dissociation, ..> indirect effect, -/- lost interaction, ... state change.
* LK03_09590 [fruB] -> LK03_09600 [fruA] (phosphorylation)
* LK03_09595 [fruK] is linked to beta-D-Fructose 1,6-bisphosphate (relation type not given)
* LK03_04875 [ptsP] -> LK03_01645 [ptsO] (phosphorylation)
* LK03_01645 [ptsO] -> LK03_01635 [ptsN] (phosphorylation)
* Nitrogen is linked to LK03_01635 [ptsN] (relation type not given)

Genes:
* LK03_09595: 1-phosphofructokinase [K00882; EC 2.7.1.56]
* LK03_09600: FruA [K02770; EC 2.7.1.202]
* LK03_01635: PTS fructose transporter subunit IIA [K02806; EC 2.7.1.-]
* LK03_04875: phosphoenolpyruvate-protein phosphotransferase [K08484; EC 2.7.3.9]
* LK03_01645: phosphocarrier protein HPr [K08485]
* LK03_09590: PTS fructose transporter subunit IIA [K23993; EC 2.7.3.9, 2.7.1.202]
